# Protein biosynthesis > translation termination > eRF1-eRF3 aberrant mRNA detection complex

Organism: Solanum tuberosum
Source: MapMan bin assignment (Mercator4 v7, UniTato)

Protein biosynthesis > translation termination > eRF1-eRF3 aberrant mRNA detection complex > component *(eRF1) (4):
Soltu.DM.07G001240 Soltu.DM.12G027900 Soltu.DM.05G025780 Soltu.DM.11G006980

Protein biosynthesis > translation termination > eRF1-eRF3 aberrant mRNA detection complex > GTPase component *(eRF3) (2):
- Soltu.DM.03G033400
- Soltu.DM.06G024960

Identifier: 17.5.1
Parent bin: Protein biosynthesis > translation termination
Child terms with annotated genes: Protein biosynthesis > translation termination > eRF1-eRF3 aberrant mRNA detection complex > component *(eRF1) (4); Protein biosynthesis > translation termination > eRF1-eRF3 aberrant mRNA detection complex > GTPase component *(eRF3) (2)
